Ascorbate and aldarate metabolism in Achromobacter mucicolens
Subsystem of 1389922.10 (emmamglass/ProbioticsAndWomensHealth), a genome-scale metabolic model of Achromobacter mucicolens. It holds 11 reactions and 19 genes.
The model file names no subsystems; reactions are grouped by the subsystem or pathway that their identifiers have in BiGG, VMH, KEGG or MetaCyc, so a group may be only a fragment of its pathway.
Gene identifiers with a prefix, such as bpdz:BBN53_18650, appear to be sequence matches in KEGG and can belong to other species.

- L-Arabinono-1,4-lactone + H2O <=> L-Arabinonate + H+ in the cytosol. L-Arabinono-1,4-lactone lactonohydrolase (EC 3.1.1.15), encoded by bpdz:BBN53_18650 or pput:L483_21800.
- 2-Dehydro-3-deoxy-L-pentonate => 2,5-Dioxopentanoate + H2O in the cytosol. 2-Dehydro-3-deoxy-L-arabinonate hydro-lyase (EC 4.2.1.141, 4.2.1.43), encoded by moy:CVS54_01202.
- L-Gulonolactone + H2O <=> H+ + Gulonate in the cytosol. L-Gulono-1,4-lactone lactonohydrolase (EC 3.1.1.17, 3.1.1.25), encoded by axo:NH44784_057311 or rhy:RD110_07710 or asw:CVS48_18140 or bvv:BHK69_03455.
- L-Galactose 1-phosphate + H2O => L-Galactose + Phosphate in the cytosol. Rxnqt-4142 (EC 3.1.3.-, 3.1.3.93), encoded by axy:AXYL_06485.
- D-Mucic acid => 5-Dehydro-4-deoxy-D-glucarate + H2O in the cytosol. D-galactarate hydro-lyase (EC 4.2.1.42), encoded by bsd:BLASA_1681 or rhs:A3Q41_01900 or asw:CVS48_18135 or arq:BWQ92_10210.
- 5-Dehydro-4-deoxy-D-glucarate + H+ => H2O + CO2 + 2,5-Dioxopentanoate in the cytosol. 5-Dehydro-4-deoxy-D-glucarate hydro-lyase (decarboxylating) (EC 4.2.1.41), encoded by achb:DVB37_14050.
- D-Glucarate <=> H2O + 5-Dehydro-4-deoxy-D-glucarate in the cytosol. D-Glucarate hydro-lyase (EC 4.2.1.40), encoded by bgm:CAL15_17105.
- 5-Dehydro-4-deoxy-D-glucarate <=> Pyruvate + Tartronate semialdehyde in the cytosol. 5-Dehydro-4-deoxy-D-glucarate tartronate-semialdehyde-lyase (EC 4.1.2.20), encoded by ais:BUW96_10020.
- Pyruvate + Tartronate semialdehyde <=> 2-Dehydro-3-deoxy-D-glucarate in the cytosol. rxn02346 (EC 4.1.2.20), encoded by ais:BUW96_10020.
- D-Glucarate <=> 2-Dehydro-3-deoxy-D-glucarate + H2O in the cytosol. D-glucarate hydro-lyase (EC 4.2.1.40), encoded by bgm:CAL15_17105.
- Glucurone + 2 H2O + NAD <=> D-Glucarate + NADH + 3 H+ in the cytosol. D-Glucuronolactone:NAD+ oxidoreductase (EC 1.2.1.3), encoded by axo:NH44784_063311 or asw:CVS48_10235 or sld:T261_0279 or ais:BUW96_03155.

Genes: bpdz:BBN53_18650, pput:L483_21800, moy:CVS54_01202, axo:NH44784_057311, rhy:RD110_07710, asw:CVS48_18140, bvv:BHK69_03455, axy:AXYL_06485, bsd:BLASA_1681, rhs:A3Q41_01900, asw:CVS48_18135, arq:BWQ92_10210, achb:DVB37_14050, axo:NH44784_063311, asw:CVS48_10235, sld:T261_0279, ais:BUW96_03155, bgm:CAL15_17105, ais:BUW96_10020